Pathway: Bacterial secretion system - Methylocystis iwaonis
KEGG pathway miwa03070
Organism: Methylocystis iwaonis (Prokaryotes > Bacteria > Alphaproteobacteria > Methylocystis)
Derived from the reference map by orthology, which does not show that the pathway is active here.
Class: Environmental Information Processing > Membrane transport

Gram-negative bacteria secrete a wide range of proteins whose functions include biogenesis of organelles, such as pilli and flagella, nutrient acquisition, virulence, and efflux of drugs and other toxins. Six distinct secretion systems have been shown to mediate protein export through the inner and outer membranes of Gram-negative bacteria. These pathways are highly conserved throughout the Gram-negative bacterial species. In Gram-positive bacteria, secreted proteins are commonly translocated across the single membrane by the Sec pathway or the two-arginine (Tat) pathway.

Genes:
* SS37A_03440: channel protein TolC [K12340]
* SS37A_18750: channel protein TolC [K12340]
* SS37A_25970: channel protein TolC [K12340]
* SS37A_37930: channel protein TolC [K12340]
* SS37A_22870: hypothetical protein [K02453]
* xpsF (SS37A_22930): type II secretion system protein F [K02455]
* SS37A_22850: type II secretion system protein GspG [K02456]
* SS37A_22920: type II secretion system protein GspH [K02457]
* SS37A_22910: hypothetical protein [K02458]
* SS37A_22900: hypothetical protein [K02459]
* SS37A_22860: hypothetical protein [K02460]
* SS37A_22960: hypothetical protein [K02461]
* SS37A_22970: hypothetical protein [K02462]
* xpsE (SS37A_22940): type II secretion system protein E [K02454; EC 7.4.2.8]
* secD (SS37A_27370): protein translocase subunit SecD [K12257]
* secF (SS37A_27380): protein-export membrane protein SecF [K03074]
* secE (SS37A_06140): protein translocase subunit SecE [K03073]
* SS37A_32400: hypothetical protein [K03075]
* prlA (SS37A_33110): protein translocase subunit SecY [K03076]
* SS37A_27360: hypothetical protein [K03210]
* yidC (SS37A_29110): membrane protein insertase YidC [K03217]
* secA (SS37A_34300): protein translocase subunit SecA [K03070; EC 7.4.2.8]
* ftsY (SS37A_14900): signal recognition particle receptor FtsY [K03110]
* secB (SS37A_02030): protein-export protein SecB [K03071]
* SS37A_01440: hypothetical protein [K03106; EC 3.6.5.4]
* tatA (SS37A_16170): Sec-independent protein translocase protein TatA [K03116]
* SS37A_16180: hypothetical protein [K03117]
* tatC (SS37A_16190): Sec-independent protein translocase protein TatC [K03118]
* SS37A_38550: hypothetical protein [K03197]
* SS37A_41110: hypothetical protein [K03197]
* SS37A_42110: hypothetical protein [K03197]
* SS37A_38560: hypothetical protein [K03198]
* SS37A_41100: hypothetical protein [K03198]
* SS37A_42100: hypothetical protein [K03198]
* SS37A_38620: P-type conjugative transfer protein VirB9 [K03204]
* SS37A_41030: P-type conjugative transfer protein VirB9 [K03204]
* SS37A_42030: P-type conjugative transfer protein VirB9 [K03204]
* SS37A_38600: hypothetical protein [K03201]
* SS37A_41050: hypothetical protein [K03201]
* SS37A_42050: hypothetical protein [K03201]
* SS37A_38610: type VI secretion protein [K03203]
* SS37A_41040: type VI secretion protein [K03203]
* SS37A_42040: type VI secretion protein [K03203]
* SS37A_38630: conjugal transfer protein TrbI [K03195]
* SS37A_41020: hypothetical protein [K03195]
* SS37A_42020: hypothetical protein [K03195]
* SS37A_38570: type VI secretion protein [K03199; EC 7.4.2.8]
* SS37A_41090: type VI secretion protein [K03199; EC 7.4.2.8]
* SS37A_42090: type VI secretion protein [K03199; EC 7.4.2.8]
* SS37A_38640: P-type DNA transfer ATPase VirB11 [K03196; EC 7.4.2.8]
* SS37A_41010: P-type DNA transfer ATPase VirB11 [K03196; EC 7.4.2.8]
* SS37A_42010: P-type DNA transfer ATPase VirB11 [K03196; EC 7.4.2.8]
* SS37A_41000: hypothetical protein [K03205; EC 7.4.2.8]
* SS37A_42000: hypothetical protein [K03205; EC 7.4.2.8]
